Sulfate assimilation in Crypturellus soui

Class: Sulfur metabolism. Proteins placed by automatic annotation (unreviewed entries).

Other members. Genes: Papss1 (CRYSOU_R05160, A0A7K4K8U5), Papss2 (CRYSOU_R08402, A0A7K4KM35)
